Organism: Oryza nivara
Source: PlantRegMap
Method: promoter scan with the factor's binding motif, no further support

Genes with the motif in their promoter (1270):
ONIVA08G14580, ONIVA01G25390, ONIVA05G00850, ONIVA01G14050, ONIVA08G22250, ONIVA03G18840, ONIVA01G42630, ONIVA01G29950, ONIVA11G19860, ONIVA08G19710, ONIVA04G11400, ONIVA05G00170, ONIVA06G23690, ONIVA04G12610, ONIVA03G12010, ONIVA03G18530, ONIVA01G30190, ONIVA06G23890, ONIVA05G16420, ONIVA05G09680, ONIVA07G06720, ONIVA08G06290, ONIVA10G10370, EPlONIG00000001537, ONIVA08G23550,
ONIVA08G03720, ONIVA02G19990, ONIVA11G07650, ONIVA06G10560, ONIVA11G02220, ONIVA01G25570, ONIVA04G24490, ONIVA02G33720, ONIVA01G24490, ONIVA03G43110, ONIVA01G02860, ONIVA05G18230, ONIVA10G19540, ONIVA01G22800, ONIVA07G11070, ONIVA02G41380, ONIVA05G10840, ONIVA07G21890, ONIVA08G12520, ONIVA11G14120, ONIVA07G00460, EPlONIG00000001238, ONIVA01G32620, ONIVA03G00400, ONIVA12G11920,
ONIVA09G04860, ONIVA02G03180, ONIVA06G17990, ONIVA03G27480, EPlONIG00000001757, ONIVA05G30310, ONIVA01G45330, ONIVA10G19790, ONIVA07G04560, ONIVA08G08710, ONIVA01G41770, ONIVA12G10440, ONIVA05G07520, ONIVA01G09040, ONIVA12G03330, ONIVA02G37590, ONIVA08G11960, ONIVA02G25370, ONIVA05G27650, ONIVA07G10050, ONIVA06G13890, ONIVA05G26090, ONIVA08G12240, ONIVA01G19670, ONIVA12G12090,
EPlONIG00000001522, ONIVA10G16080, ONIVA02G37870, ONIVA01G02200, ONIVA03G42080, ONIVA07G13420, ONIVA12G12990, ONIVA05G00520, ONIVA03G20350, ONIVA02G01420, ONIVA06G16680, ONIVA07G10670, EPlONIG00000000890, ONIVA01G41970, ONIVA01G17260, ONIVA07G11150, ONIVA01G06910, ONIVA11G10490, ONIVA02G11130, ONIVA06G29540, ONIVA03G23990, ONIVA08G22660, ONIVA12G11430, ONIVA01G45800, ONIVA09G05220,
ONIVA01G30760, ONIVA09G17770, ONIVA09G04890, ONIVA11G11760, ONIVA12G15520, ONIVA05G28450, ONIVA02G08710, ONIVA05G06170, ONIVA01G50710, ONIVA02G27610, ONIVA12G18220, ONIVA06G26970, ONIVA01G51720, ONIVA10G17490, ONIVA02G04070, ONIVA08G03200, ONIVA12G00150, ONIVA07G04420, ONIVA12G03380, ONIVA10G06260, ONIVA02G21620, EPlONIG00000001905, ONIVA02G32940, ONIVA03G24050, ONIVA01G43300,
ONIVA02G17590, ONIVA07G20470, ONIVA01G15610, ONIVA11G01700, ONIVA07G04290, ONIVA08G16980, ONIVA02G02440, ONIVA09G14130, ONIVA03G28100, ONIVA11G02900, ONIVA03G02040, ONIVA01G18910, ONIVA06G26820, ONIVA01G23840, ONIVA09G05210, ONIVA02G21410, ONIVA03G29830, ONIVA01G07320, ONIVA10G15680, ONIVA02G19670, ONIVA07G14790, ONIVA08G20790, ONIVA04G15940, ONIVA11G07840, ONIVA02G12630,
ONIVA05G06520, EPlONIG00000000124, ONIVA12G09330, ONIVA12G07420, ONIVA02G32950, ONIVA10G14340, ONIVA08G25470, ONIVA05G29740, ONIVA10G15790, ONIVA03G36580, ONIVA03G18140, ONIVA06G06920, ONIVA03G15730, ONIVA02G22310, ONIVA05G11430, EPlONIG00000001630, ONIVA11G10720, ONIVA03G12860, ONIVA12G09640, ONIVA07G21350, ONIVA05G20650, ONIVA03G13600, ONIVA11G20810, ONIVA02G21290, ONIVA11G12920,
ONIVA03G17480, ONIVA01G20190, ONIVA01G01530, ONIVA01G00380, ONIVA02G15730, ONIVA01G27610, ONIVA12G10240, ONIVA02G18540, ONIVA08G18260, ONIVA02G13130, ONIVA12G12120, ONIVA01G30640, ONIVA01G52120, ONIVA08G04140, EPlONIG00000000452, ONIVA01G13630, ONIVA01G19800, ONIVA05G00420, ONIVA10G06500, ONIVA07G22740, ONIVA01G27860, ONIVA10G13750, ONIVA10G19330, ONIVA02G00370, ONIVA02G16710,
ONIVA11G11930, ONIVA06G14940, ONIVA09G04490, ONIVA09G07080, ONIVA02G14900, ONIVA03G23080, ONIVA07G26010, ONIVA01G25960, ONIVA05G06510, ONIVA06G20960, ONIVA12G01270, EPlONIG00000000990, ONIVA11G03220, ONIVA09G17870, ONIVA11G16800, ONIVA03G03360, ONIVA07G12690, ONIVA01G34830, ONIVA09G00360, ONIVA08G26930, EPlONIG00000000443, ONIVA01G04500, ONIVA05G17670, ONIVA09G16590, EPlONIG00000001901,
ONIVA10G02180, ONIVA06G07230, ONIVA03G13210, ONIVA09G19700, ONIVA07G24860, ONIVA12G10990, ONIVA09G16520, ONIVA05G09530, ONIVA03G08330, ONIVA07G11700, ONIVA03G40010, ONIVA04G04690, ONIVA10G14680, ONIVA01G44610, ONIVA01G13950, ONIVA11G15090, ONIVA02G04380, ONIVA01G08930, ONIVA03G25050, ONIVA02G02810, EPlONIG00000001543, ONIVA05G01830, ONIVA08G02070, ONIVA12G04030, ONIVA12G12410,
ONIVA04G14260, ONIVA11G04150, ONIVA06G08990, EPlONIG00000001951, ONIVA02G28690, ONIVA10G07080, ONIVA03G26250, ONIVA04G25900, ONIVA04G15700, ONIVA04G08380, ONIVA07G10820, ONIVA02G39550, ONIVA09G14540, ONIVA10G09290, ONIVA11G07360, ONIVA02G16980, ONIVA09G06090, ONIVA05G02840, ONIVA09G08940, ONIVA11G07570, ONIVA03G12070, ONIVA12G17600, ONIVA01G10820, ONIVA03G22990, ONIVA10G14610,
EPlONIG00000000563, ONIVA04G08420, ONIVA02G26890, ONIVA10G02850, ONIVA02G41320, ONIVA12G00260, ONIVA11G10980, ONIVA12G01220, ONIVA04G10970, ONIVA02G26550, ONIVA06G03020, ONIVA03G37280, ONIVA03G11020, EPlONIG00000000555, ONIVA02G15570, ONIVA02G16690, ONIVA06G17070, ONIVA09G00530, ONIVA05G21150, ONIVA01G48280, ONIVA04G00230, ONIVA01G52020, ONIVA04G16160, ONIVA02G36340, ONIVA06G13980,
ONIVA01G16170, ONIVA03G38750, ONIVA01G46130, ONIVA04G11540, ONIVA05G17560, ONIVA01G26430, ONIVA11G19880, ONIVA01G28880, ONIVA03G28040, ONIVA03G25600, ONIVA05G04940, ONIVA03G10130, ONIVA11G11060, ONIVA01G51570, ONIVA02G14670, ONIVA03G13550, ONIVA02G29450, ONIVA05G01410, ONIVA12G15000, ONIVA07G15660, ONIVA11G10340, ONIVA01G45290, ONIVA03G03270, ONIVA05G25360, ONIVA08G11120,
ONIVA04G02070, ONIVA12G08540, ONIVA03G30750, ONIVA01G40020, ONIVA11G01970, ONIVA01G19790, ONIVA09G06720, ONIVA05G11610, ONIVA10G08840, ONIVA11G04890, ONIVA10G13780, ONIVA09G14630, ONIVA10G18550, ONIVA04G11940, ONIVA01G22310, ONIVA03G18480, ONIVA07G24800, ONIVA07G16120, ONIVA11G04980, ONIVA09G16810, ONIVA08G16790, ONIVA04G19770, ONIVA11G00500, ONIVA03G22440, ONIVA01G04840,
ONIVA06G03630, ONIVA02G27550, ONIVA01G04580, ONIVA10G20330, ONIVA10G19240, ONIVA03G29690, ONIVA02G21300, ONIVA02G18500, ONIVA04G06200, ONIVA01G22980, ONIVA04G28420, ONIVA01G09270, ONIVA05G15400, ONIVA07G27010, ONIVA02G11780, ONIVA10G07560, ONIVA10G21970, ONIVA04G02960, ONIVA11G14140, ONIVA02G00590, ONIVA03G11040, ONIVA05G09610, ONIVA12G06380, ONIVA08G24260, ONIVA11G05460,
ONIVA04G23910, ONIVA01G15250, ONIVA07G21530, ONIVA01G01050, EPlONIG00000000352, ONIVA03G31050, ONIVA11G03280, ONIVA06G17170, ONIVA03G11120, ONIVA07G07650, ONIVA05G00840, ONIVA09G07840, ONIVA12G16820, ONIVA03G15820, ONIVA04G14100, ONIVA03G43170, ONIVA02G25420, ONIVA08G15740, ONIVA04G22300, ONIVA02G06300, EPlONIG00000001637, ONIVA05G21440, ONIVA03G31210, ONIVA01G31870, EPlONIG00000000202,
ONIVA01G25380, ONIVA12G10970, ONIVA08G07670, ONIVA01G15590, ONIVA11G23240, ONIVA02G38500, ONIVA04G07070, ONIVA01G41700, ONIVA09G10170, ONIVA01G14670, ONIVA12G00140, ONIVA03G41990, ONIVA06G19160, ONIVA10G13830, ONIVA04G12510, ONIVA02G05960, ONIVA11G21720, ONIVA08G01170, ONIVA05G15940, ONIVA07G16860, EPlONIG00000001636, ONIVA01G18710, ONIVA06G22400, ONIVA04G09510, ONIVA02G19100,
ONIVA05G12160, ONIVA08G10690, ONIVA07G17010, ONIVA06G24280, ONIVA10G08330, ONIVA03G10790, ONIVA01G29090, ONIVA11G08660, ONIVA08G06780, ONIVA03G09870, ONIVA06G23500, ONIVA12G03230, ONIVA06G28580, ONIVA12G12870, EPlONIG00000000159, ONIVA08G04160, ONIVA03G06090, ONIVA06G15150, ONIVA03G10670, EPlONIG00000000045, ONIVA04G01670, ONIVA01G17060, ONIVA11G11090, EPlONIG00000000796, ONIVA05G30240,
ONIVA12G00920, ONIVA08G20070, ONIVA11G16730, ONIVA09G09380, ONIVA06G24640, ONIVA11G14500, ONIVA03G39170, ONIVA02G17620, ONIVA04G25420, ONIVA03G38220, ONIVA04G01120, ONIVA01G32280, ONIVA08G24050, ONIVA05G27500, ONIVA03G14010, ONIVA03G12970, ONIVA04G12550, ONIVA01G16580, ONIVA05G21170, EPlONIG00000001631, ONIVA11G12980, ONIVA04G16620, ONIVA11G08050, ONIVA01G18300, ONIVA05G21210,
ONIVA06G18560, ONIVA09G18030, ONIVA07G20120, ONIVA01G44400, ONIVA11G10900, ONIVA10G11550, ONIVA09G17250, ONIVA09G19790, ONIVA12G06770, ONIVA08G16420, ONIVA11G14150, ONIVA10G21240, ONIVA02G18240, ONIVA01G35520, ONIVA02G34600, ONIVA05G20230, ONIVA02G35500, ONIVA07G14990, ONIVA11G14920, ONIVA04G21050, ONIVA04G12170, ONIVA08G24440, ONIVA05G12510, ONIVA04G08300, ONIVA07G11690,
ONIVA06G19450, ONIVA09G16290, ONIVA02G07510, ONIVA06G01050, ONIVA02G18570, ONIVA07G04490, ONIVA01G03520, ONIVA10G05760, ONIVA02G25670, ONIVA02G26010, ONIVA01G38410, ONIVA06G20380, ONIVA09G05660, ONIVA04G04570, ONIVA02G28930, ONIVA01G49710, ONIVA08G24710, ONIVA04G26520, ONIVA06G02270, ONIVA02G31530, ONIVA05G21650, ONIVA03G08010, EPlONIG00000001807, ONIVA08G18780, ONIVA09G05860,
ONIVA01G36620, ONIVA01G14390, ONIVA04G24280, ONIVA07G24830, ONIVA11G16840, ONIVA06G21710, ONIVA03G08940, ONIVA06G20490, ONIVA03G40180, ONIVA03G01910, ONIVA03G41240, ONIVA10G00840, ONIVA12G05390, ONIVA06G24430, ONIVA10G10300, ONIVA02G09520, ONIVA12G05720, ONIVA02G17400, ONIVA11G14190, ONIVA01G37060, ONIVA12G09770, ONIVA07G24270, ONIVA11G10740, ONIVA04G21820, ONIVA12G02360,
ONIVA03G21590, ONIVA03G02030, ONIVA05G13020, ONIVA12G16460, ONIVA10G21690, ONIVA12G04840, ONIVA06G09910, ONIVA12G11520, ONIVA06G31230, ONIVA06G18750, ONIVA03G22720, ONIVA12G04520, ONIVA03G20640, ONIVA11G18590, ONIVA01G14020, ONIVA05G16820, ONIVA07G00540, ONIVA04G08830, ONIVA03G37640, ONIVA03G35410, ONIVA03G11200, ONIVA09G04100, ONIVA05G18980, ONIVA03G20390, ONIVA09G20640,
ONIVA02G28140, ONIVA10G17960, ONIVA02G05810, ONIVA01G37830, ONIVA06G28440, ONIVA09G01240, ONIVA03G30630, ONIVA09G05200, ONIVA02G20180, ONIVA09G15750, ONIVA09G00120, ONIVA05G22410, ONIVA07G14520, ONIVA04G00490, ONIVA02G34930, ONIVA04G12140, ONIVA01G34210, ONIVA08G26910, ONIVA12G17220, EPlONIG00000000089, ONIVA03G09530, ONIVA11G09780, ONIVA02G34880, ONIVA11G23150, ONIVA06G21680,
ONIVA11G15810, ONIVA08G05190, ONIVA03G17620, ONIVA01G44290, ONIVA10G02000, ONIVA04G12640, ONIVA11G19270, ONIVA05G23820, ONIVA09G07560, ONIVA01G43990, ONIVA12G00870, ONIVA05G20220, ONIVA08G08360, ONIVA12G11610, ONIVA04G07960, ONIVA03G02380, ONIVA05G10170, ONIVA03G09940, ONIVA02G20830, ONIVA08G18990, ONIVA09G18820, ONIVA05G11620, ONIVA12G10170, ONIVA12G01810, ONIVA12G05180,
ONIVA08G23880, ONIVA04G18530, ONIVA09G13890, ONIVA06G16100, ONIVA05G07230, ONIVA10G11470, ONIVA04G08100, ONIVA03G21230, ONIVA02G30500, ONIVA05G21880, ONIVA12G05760, ONIVA02G05760, ONIVA05G10520, ONIVA08G05500, ONIVA12G16130, ONIVA08G13510, EPlONIG00000000189, ONIVA01G13560, ONIVA03G10120, ONIVA06G28930, ONIVA03G00380, ONIVA01G17030, ONIVA02G36270, ONIVA07G20880, ONIVA01G30970,
ONIVA06G19690, ONIVA08G21680, ONIVA02G36510, ONIVA08G04040, ONIVA02G19290, ONIVA03G41150, ONIVA01G15070, ONIVA02G33460, ONIVA06G03330, ONIVA08G01940, ONIVA07G04520, ONIVA12G02330, ONIVA08G22770, ONIVA06G14800, ONIVA09G02950, ONIVA04G20350, ONIVA04G15160, EPlONIG00000001650, ONIVA02G26420, ONIVA09G12610, ONIVA09G19820, ONIVA04G23480, ONIVA05G23560, ONIVA01G05720, ONIVA03G26860,
ONIVA03G35500, ONIVA12G16370, EPlONIG00000001182, ONIVA01G09360, ONIVA05G20170, ONIVA11G09130, ONIVA03G33820, ONIVA11G03500, ONIVA12G00280, ONIVA08G08600, ONIVA04G15620, ONIVA07G21200, ONIVA03G06860, ONIVA01G16940, ONIVA08G06330, ONIVA02G34250, ONIVA10G05440, ONIVA07G12620, ONIVA07G01460, ONIVA11G05990, ONIVA02G18330, ONIVA06G00080, EPlONIG00000001222, ONIVA07G06260, ONIVA01G38800,
ONIVA02G22480, ONIVA06G05990, ONIVA06G06520, ONIVA09G01780, ONIVA05G22250, ONIVA04G26780, ONIVA01G12680, ONIVA02G19690, ONIVA05G27330, ONIVA12G11500, ONIVA07G08600, ONIVA10G15340, EPlONIG00000001825, ONIVA03G02100, ONIVA09G00030, ONIVA06G00780, ONIVA03G43210, ONIVA11G17990, ONIVA01G35690, ONIVA05G11190, ONIVA10G09410, ONIVA10G20060, ONIVA08G03740, ONIVA03G33390, ONIVA04G05160,
ONIVA08G07620, ONIVA08G04470, ONIVA02G36610, ONIVA07G26400, ONIVA03G23660, EPlONIG00000001494, ONIVA09G00520, ONIVA12G17030, ONIVA12G02950, ONIVA02G34320, ONIVA01G29310, ONIVA05G05420, ONIVA02G01180, ONIVA02G28770, ONIVA07G19650, ONIVA03G36380, ONIVA07G21280, ONIVA06G10970, ONIVA03G23670, ONIVA02G37730, ONIVA12G01410, ONIVA04G19290, ONIVA12G00830, ONIVA06G04610, ONIVA01G44370,
ONIVA06G02360, ONIVA02G37520, ONIVA11G07900, ONIVA02G18430, ONIVA02G02000, ONIVA01G08330, ONIVA02G08660, ONIVA04G24270, ONIVA07G17120, ONIVA04G03210, ONIVA01G02840, ONIVA01G40670, ONIVA05G13940, ONIVA12G06390, ONIVA12G16560, ONIVA06G24850, ONIVA02G01100, ONIVA07G02160, ONIVA09G19710, ONIVA05G26520, ONIVA03G17560, ONIVA12G03880, ONIVA09G19850, ONIVA06G10190, ONIVA03G37810,
ONIVA02G18720, ONIVA04G03500, EPlONIG00000001118, EPlONIG00000000178, ONIVA01G17500, EPlONIG00000000763, ONIVA11G13710, ONIVA03G37260, ONIVA06G25760, ONIVA04G07030, ONIVA12G14370, ONIVA01G39380, ONIVA09G01430, ONIVA02G14040, ONIVA12G15700, ONIVA06G18700, ONIVA03G31700, ONIVA06G27720, ONIVA01G28030, EPlONIG00000001870, ONIVA01G26730, EPlONIG00000000013, ONIVA08G23800, ONIVA11G18140, ONIVA05G24150,
ONIVA06G18310, EPlONIG00000001947, ONIVA06G04590, ONIVA02G38950, ONIVA03G05020, ONIVA10G06550, ONIVA12G18740, ONIVA08G13220, ONIVA01G09850, ONIVA05G14200, ONIVA09G10090, ONIVA11G20670, ONIVA11G16260, EPlONIG00000000561, ONIVA03G38930, ONIVA02G34730, ONIVA05G22940, ONIVA08G09180, ONIVA08G25370, ONIVA07G00940, ONIVA04G24060, ONIVA07G12960, ONIVA10G08520, ONIVA12G01040, ONIVA01G29630,
ONIVA10G18710, ONIVA11G15710, ONIVA01G09240, ONIVA11G12250, ONIVA06G19280, ONIVA03G35680, ONIVA12G05730, ONIVA12G02980, ONIVA01G09370, EPlONIG00000000839, ONIVA03G07410, ONIVA06G22750, ONIVA08G06180, ONIVA05G28080, ONIVA04G27320, ONIVA02G15710, ONIVA10G20930, ONIVA07G07900, ONIVA07G19540, ONIVA12G00900, ONIVA08G07560, ONIVA06G02500, ONIVA01G50780, ONIVA03G02770, ONIVA02G13200,
ONIVA01G13440, ONIVA03G20340, ONIVA01G22380, ONIVA11G06000, ONIVA05G12350, ONIVA02G08460, ONIVA01G02670, ONIVA01G28520, ONIVA08G06710, ONIVA04G05320, ONIVA03G13480, ONIVA05G01960, ONIVA06G15440, ONIVA12G08610, EPlONIG00000000288, ONIVA08G04720, ONIVA01G22810, ONIVA10G17910, ONIVA11G04580, ONIVA01G27200, ONIVA01G09530, ONIVA09G06360, ONIVA03G38140, ONIVA09G05310, ONIVA01G23250,
ONIVA03G22920, ONIVA11G21990, ONIVA07G07120, ONIVA01G33520, ONIVA08G22960, ONIVA05G00450, ONIVA01G50860, ONIVA11G00740, ONIVA05G02160, ONIVA02G12270, ONIVA04G29110, ONIVA02G39380, ONIVA09G15610, ONIVA12G17750, ONIVA04G17230, ONIVA04G25360, ONIVA03G08950, ONIVA07G02860, ONIVA12G06020, ONIVA04G20230, ONIVA05G10330, ONIVA02G10500, ONIVA09G00910, ONIVA08G12710, ONIVA03G36640,
ONIVA12G03660, ONIVA05G13390, ONIVA01G27490, ONIVA02G29970, ONIVA05G03650, ONIVA04G12460, ONIVA03G21120, ONIVA03G25220, ONIVA08G25610, ONIVA09G19430, ONIVA05G13670, ONIVA09G18060, ONIVA09G02390, EPlONIG00000001828, EPlONIG00000000880, ONIVA02G04640, ONIVA11G00580, ONIVA02G27970, ONIVA12G16140, ONIVA08G03010, ONIVA05G01520, ONIVA10G10550, ONIVA09G01800, ONIVA10G12550, EPlONIG00000001311,
ONIVA08G15060, ONIVA02G09160, ONIVA02G15160, ONIVA06G24190, ONIVA02G23390, ONIVA01G12960, ONIVA04G04230, ONIVA03G05880, ONIVA01G48090, ONIVA06G21050, ONIVA12G06100, ONIVA07G04480, ONIVA01G30590, ONIVA03G37440, ONIVA09G20690, ONIVA06G26450, ONIVA09G20700, ONIVA01G10010, ONIVA01G01070, ONIVA01G19980, ONIVA01G22260, ONIVA03G33800, ONIVA02G21570, ONIVA01G09700, ONIVA06G03300,
ONIVA01G37900, ONIVA06G22370, ONIVA02G28080, ONIVA03G32060, ONIVA04G11290, ONIVA03G02960, ONIVA02G19720, ONIVA06G19620, ONIVA03G42310, ONIVA01G03450, ONIVA09G15800, ONIVA07G16280, ONIVA06G27630, EPlONIG00000001155, ONIVA05G22950, ONIVA02G16490, EPlONIG00000000551, ONIVA06G17690, ONIVA03G06340, ONIVA05G05520, ONIVA04G23820, ONIVA02G11540, ONIVA08G21170, ONIVA06G03900, ONIVA05G09370,
ONIVA03G39460, ONIVA01G23420, ONIVA12G16960, ONIVA11G22120, ONIVA03G06290, ONIVA03G06010, ONIVA01G28810, ONIVA01G46070, ONIVA10G13990, ONIVA06G15130, ONIVA01G28850, ONIVA07G08870, ONIVA12G02190, ONIVA07G04450, EPlONIG00000000215, ONIVA01G45300, ONIVA04G25210, ONIVA07G20130, ONIVA03G08530, ONIVA01G49040, ONIVA09G08820, ONIVA05G21800, ONIVA06G22120, ONIVA02G20070, ONIVA12G18470,
ONIVA01G34270, ONIVA01G50720, ONIVA04G15830, ONIVA03G29640, ONIVA03G35630, ONIVA04G04940, ONIVA03G42070, ONIVA10G12510, ONIVA09G19860, ONIVA04G14190, ONIVA02G16990, ONIVA06G06420, ONIVA01G24000, ONIVA09G04730, ONIVA08G12260, ONIVA07G26270, ONIVA10G10720, ONIVA12G12060, ONIVA01G14350, ONIVA07G14840, ONIVA10G19320, ONIVA03G28290, ONIVA04G04630, ONIVA07G08120, ONIVA03G41330,
EPlONIG00000001392, ONIVA09G19460, ONIVA05G15600, ONIVA07G13240, ONIVA08G08180, ONIVA02G24320, ONIVA04G06540, ONIVA02G23490, ONIVA07G22570, ONIVA08G19170, ONIVA02G00400, ONIVA03G43380, ONIVA01G28310, ONIVA02G35670, ONIVA06G18460, ONIVA12G15010, ONIVA09G11900, ONIVA04G00310, ONIVA03G04520, ONIVA03G33320, ONIVA02G19960, ONIVA02G40480, ONIVA11G01460, ONIVA01G16800, ONIVA08G14960,
ONIVA12G14550, ONIVA10G08180, ONIVA03G18950, ONIVA01G32230, ONIVA01G09610, ONIVA04G18930, ONIVA08G08090, ONIVA11G20050, ONIVA06G01510, ONIVA01G45530, ONIVA05G25370, EPlONIG00000001770, ONIVA01G46520, ONIVA09G13710, ONIVA03G35930, ONIVA05G23080, ONIVA06G10230, ONIVA03G03410, ONIVA09G10890, ONIVA02G10050, ONIVA11G14570, ONIVA01G16810, ONIVA01G09940, ONIVA10G20340, ONIVA11G00450,
ONIVA06G09570, ONIVA03G09410, EPlONIG00000000566, ONIVA01G41750, ONIVA04G03980, ONIVA02G34370, ONIVA07G00610, ONIVA04G13930, ONIVA03G15320, ONIVA08G10830, ONIVA03G11510, ONIVA12G17020, ONIVA07G22470, ONIVA08G25700, ONIVA03G30640, ONIVA03G15640, ONIVA09G05670, ONIVA02G34260, ONIVA01G00080, ONIVA07G24920, ONIVA03G25350, ONIVA02G07470, ONIVA03G33330, ONIVA11G06860, ONIVA09G15250,
ONIVA01G01080, ONIVA08G01140, ONIVA08G16510, ONIVA12G16940, ONIVA11G19100, ONIVA04G28920, ONIVA02G08530, ONIVA03G18500, ONIVA02G18070, ONIVA07G05010, ONIVA01G07240, ONIVA07G07960, ONIVA10G20400, ONIVA02G26300, EPlONIG00000001253, ONIVA05G18600, ONIVA12G15990, ONIVA10G20860, ONIVA01G02000, ONIVA02G03800, ONIVA03G14840, ONIVA03G09120, ONIVA05G13340, ONIVA02G29520, ONIVA02G33900,
ONIVA11G21950, ONIVA01G48920, ONIVA02G39100, ONIVA09G06730, ONIVA06G01900, ONIVA07G01780, ONIVA04G00900, ONIVA12G09850, ONIVA01G01400, ONIVA02G05080, ONIVA05G05670, ONIVA01G23010, ONIVA12G12880, ONIVA08G02230, ONIVA09G01340, ONIVA01G04750, ONIVA05G11920, ONIVA03G32870, ONIVA09G04700, ONIVA08G20440, ONIVA10G13450, EPlONIG00000000920, ONIVA04G28810, ONIVA03G11970, ONIVA08G12920,
ONIVA03G32050, ONIVA09G19810, ONIVA04G05500, ONIVA08G08040, ONIVA01G32410, ONIVA01G22490, ONIVA12G18090, ONIVA03G15740, ONIVA08G25870, ONIVA02G08990, ONIVA06G03720, ONIVA09G07660, ONIVA10G05820, ONIVA10G04100, ONIVA06G12350, ONIVA04G20550, ONIVA05G23970, EPlONIG00000001475, ONIVA10G19400, ONIVA01G40810, ONIVA02G06610, ONIVA05G16870, ONIVA10G06380, ONIVA01G22210, ONIVA05G15720,
ONIVA02G19790, ONIVA01G50870, ONIVA04G08120, ONIVA06G28560, EPlONIG00000000402, ONIVA02G00230, ONIVA01G12510, ONIVA07G09360, ONIVA08G09460, ONIVA02G07030, ONIVA06G05470, ONIVA03G42290, ONIVA12G02870, ONIVA01G39480, ONIVA01G18930, ONIVA11G08630, ONIVA08G21100, ONIVA09G09090, ONIVA02G09600, ONIVA02G18320, ONIVA11G21400, ONIVA09G04040, ONIVA03G04900, ONIVA01G51850, ONIVA04G00060,
ONIVA08G02250, ONIVA07G10010, ONIVA03G01160, EPlONIG00000000954, ONIVA05G25930, ONIVA05G14820, ONIVA01G10510, ONIVA11G08390, ONIVA10G19600, ONIVA03G38510, ONIVA02G20610, ONIVA02G07690, ONIVA05G18430, ONIVA10G11810, EPlONIG00000001658, ONIVA08G18550, ONIVA08G03090, ONIVA03G24600, ONIVA06G07330, ONIVA09G06350, ONIVA07G08890, ONIVA08G26160, ONIVA10G16890, ONIVA03G40070, ONIVA04G05420,
ONIVA05G24610, ONIVA03G18830, ONIVA01G09000, ONIVA10G19810, EPlONIG00000001695, ONIVA01G14660, ONIVA04G05370, ONIVA01G00980, ONIVA06G29180, ONIVA04G22850, ONIVA08G11440, ONIVA05G08780, ONIVA04G09640, ONIVA06G28600, ONIVA05G23990, ONIVA08G19100, ONIVA11G11880, ONIVA03G29730, ONIVA06G16980, ONIVA01G02140, ONIVA11G16100, ONIVA10G15800, ONIVA11G00560, ONIVA01G13080, ONIVA01G50930,
ONIVA05G24710, ONIVA09G08920, ONIVA03G28880, ONIVA01G09440, ONIVA03G01730, ONIVA03G00760, ONIVA10G21340, ONIVA05G18140, ONIVA02G06620, ONIVA03G27680, ONIVA08G23290, ONIVA09G16960, ONIVA01G23400, ONIVA05G14540, ONIVA06G17960, ONIVA03G03580, ONIVA01G05130, ONIVA01G32560, ONIVA09G20680, ONIVA10G06940

Regulon: ONIVA06G29820 targets
